Thiamine diphosphate biosynthesis in Erwinia tracheiphila

Class: Cofactor biosynthesis. Proteins placed by automatic annotation (unreviewed entries).

Sub-pathway: thiamine phosphate from 4-amino-2-methyl-5-diphosphomethylpyrimidine and 4-methyl-5-(2-phosphoethyl)-thiazole
Step 1 of 1: thiamine phosphate synthase (EC 2.5.1.3). Genes: SY86_17550 (A0A0M2KHN5)
  2-[(2R,5Z)-2-carboxy-4-methylthiazol-5(2H)-ylidene]ethyl phosphate + 4-amino-2-methyl-5-(diphosphooxymethyl)pyrimidine + 2 H(+) = thiamine phosphate + CO2 + diphosphate [RHEA:47844]
  4-methyl-5-(2-phosphooxyethyl)-thiazole + 4-amino-2-methyl-5-(diphosphooxymethyl)pyrimidine + H(+) = thiamine phosphate + diphosphate [RHEA:22328]
  2-(2-carboxy-4-methylthiazol-5-yl)ethyl phosphate + 4-amino-2-methyl-5-(diphosphooxymethyl)pyrimidine + 2 H(+) = thiamine phosphate + CO2 + diphosphate [RHEA:47848]

Sub-pathway: thiamine phosphate from thiamine
Step 1 of 1: thiamine kinase (EC 2.7.1.89). Genes: thiK (SY86_09405, A0A0M2K9I6)
  thiamine + ATP = thiamine phosphate + ADP + H(+) [RHEA:12012]

Sub-pathway: thiamine diphosphate from thiamine phosphate
Step 1 of 1: thiamine-phosphate kinase (EC 2.7.4.16). Genes: thiL (SY86_14640, A0A0M2KBS6)
  thiamine phosphate + ATP = thiamine diphosphate + ADP [RHEA:15913]

Not placed at a step:
Member: tRNA uracil 4-sulfurtransferase (EC 2.8.1.4). Genes: thiI (SY86_14670, A0A0M2KAI1)
  [ThiI sulfur-carrier protein]-S-sulfanyl-L-cysteine + a uridine in tRNA + 2 reduced [2Fe-2S]-[ferredoxin] + ATP + H(+) = [ThiI sulfur-carrier protein]-L-cysteine + a 4-thiouridine in tRNA + 2 oxidized [2Fe-2S]-[ferredoxin] + AMP + diphosphate [RHEA:24176]
  [ThiS sulfur-carrier protein]-C-terminal Gly-Gly-AMP + S-sulfanyl-L-cysteinyl-[cysteine desulfurase] + AH2 = [ThiS sulfur-carrier protein]-C-terminal-Gly-aminoethanethioate + L-cysteinyl-[cysteine desulfurase] + A + AMP + 2 H(+) [RHEA:43340]
Member: phosphomethylpyrimidine synthase (EC 4.1.99.17). Genes: thiC (SY86_17555, A0A0M2KHV4)
  5-amino-1-(5-phospho-beta-D-ribosyl)imidazole + S-adenosyl-L-methionine = 4-amino-2-methyl-5-(phosphooxymethyl)pyrimidine + CO + 5'-deoxyadenosine + formate + L-methionine + 3 H(+) [RHEA:24840]
Member: thiazole synthase (EC 2.8.1.10). Genes: thiG (SY86_17535, A0A0M2KCY6)
  [ThiS sulfur-carrier protein]-C-terminal-Gly-aminoethanethioate + 2-iminoacetate + 1-deoxy-D-xylulose 5-phosphate = [ThiS sulfur-carrier protein]-C-terminal Gly-Gly + 2-[(2R,5Z)-2-carboxy-4-methylthiazol-5(2H)-ylidene]ethyl phosphate + 2 H2O + H(+) [RHEA:26297]
Other members. Genes: SY86_06425 (A0A0M2KDR7)
